Glucan Metabolism in Rhodanobacter glycinis MO64
Subsystem of EMBL GEMs Rhodanobacter glycinis MO64, a genome-scale metabolic model of Rhodanobacter glycinis MO64. It holds 5 reactions and 3 genes.
The model file names no subsystems; reactions are grouped by the subsystem or pathway that their identifiers have in BiGG, VMH, KEGG or MetaCyc, so a group may be only a fragment of its pathway.

1. Glucan hydrolysis by beta-1,4- and beta-1,3 glucosidase (GLS)
   3 H2O + Beta-1,3/1,4-glucan (Barley, n=4, Glc beta1->3,4 Glc) -> 4 D-Glucose  (cytosol)
   Genes: WP_092700791.1 or WP_092701587.1

2. Glucan hydrolysis by beta-1,4- and beta-1,3 glucosidase (GLS2)
   5 H2O + Beta-1,3/1,4-glucan (Barley, n=6, Glc beta1->3,4 Glc) -> 6 D-Glucose  (cytosol)
   Genes: WP_092700791.1 or WP_092701587.1

3. Glucan hydrolysis by beta-1,4- and beta-1,3 glucosidase (GLS2e)
   249 H2O + Beta-1,3/1,4-glucan (Barley, n=1500, Glc beta1->3,4 Glc) -> 250 Beta-1,3/1,4-glucan (Barley, n=6, Glc beta1->3,4 Glc)  (extracellular space)
   Genes: WP_092701817.1

4. Glucan hydrolysis by beta-1,4- and beta-1,3 glucosidase (GLS3e)
   309 H2O + Beta-1,3/1,4-glucan (Barley, n=1500, Glc beta1->3,4 Glc) -> 180 Beta-1,3/1,4-glucan (Barley, n=4, Glc beta1->3,4 Glc) + 130 Beta-1,3/1,4-glucan (Barley, n=6, Glc beta1->3,4 Glc)  (extracellular space)
   Genes: WP_092701817.1

5. Glucan hydrolysis by beta-1,4- and beta-1,3 glucosidase (GLSe)
   374 H2O + Beta-1,3/1,4-glucan (Barley, n=1500, Glc beta1->3,4 Glc) -> 375 Beta-1,3/1,4-glucan (Barley, n=4, Glc beta1->3,4 Glc)  (extracellular space)
   Genes: WP_092701817.1